Anaplerotic Reactions in Nonomuraea pusilla DSM 43357
Subsystem of EMBL GEMs Nonomuraea pusilla DSM 43357, a genome-scale metabolic model of Nonomuraea pusilla DSM 43357. It holds 8 reactions and 9 genes.
The model file names no subsystems; reactions are grouped by the subsystem or pathway that their identifiers have in BiGG, VMH, KEGG or MetaCyc, so a group may be only a fragment of its pathway.

1. Isocitrate lyase (ICL), EC 4.1.3.1
   Isocitrate → Glyoxylate + Succinate  (cytosol)
   Genes: WP_055502723.1

2. Malate synthase (MALS), EC 2.3.3.9
   Acetyl-CoA + Glyoxylate + H2O → Coenzyme A + H+ + L-Malate  (cytosol)
   Genes: WP_091100979.1

3. Malic enzyme (NAD) (ME1), EC 1.1.1.39
   L-Malate + Nicotinamide adenine dinucleotide → CO2 + Nicotinamide adenine dinucleotide - reduced + Pyruvate  (cytosol)
   Genes: WP_082535203.1

4. Malic enzyme (NADP) (ME2), EC 1.1.1.40
   L-Malate + Nicotinamide adenine dinucleotide phosphate → CO2 + Nicotinamide adenine dinucleotide phosphate - reduced + Pyruvate  (cytosol)
   Genes: WP_055507021.1 or WP_082535203.1

5. Inorganic diphosphatase (PPA), EC 3.6.1.1
   H2O + Diphosphate → H+ + 2 Phosphate  (cytosol)
   Genes: WP_055508150.1 or WP_055508817.1 or WP_091097808.1

6. Inorganic triphosphatase (PPA2), EC 3.6.1.25
   H2O + Inorganic triphosphate → H+ + Phosphate + Diphosphate  (cytosol)
   Genes: WP_055508150.1

7. Phosphoenolpyruvate carboxylase (PPC), EC 4.1.1.31
   CO2 + H2O + Phosphoenolpyruvate → H+ + Oxaloacetate + Phosphate  (cytosol)
   Genes: WP_091102069.1

8. Phosphoenolpyruvate carboxykinase (PPCK), EC 4.1.1.49
   ATP + Oxaloacetate → ADP + CO2 + Phosphoenolpyruvate  (cytosol)
   Genes: WP_091097847.1